Biotin metabolism - Ureibacillus thermophilus
KEGG pathway uth00780
Organism: Ureibacillus thermophilus (Prokaryotes > Bacteria > Bacilli > Ureibacillus)
Projected from a reference pathway through KEGG orthologs, so not all of it need apply to this organism.
Class: Metabolism > Metabolism of cofactors and vitamins

Pimeloyl-ACP biosynthesis, BioC-BioH pathway, malonyl-ACP => pimeloyl-ACP (module M00572, partly present):
1. Malonyl-[acyl-carrier protein] => Malonyl-[acp] methyl ester. Reaction R09543. No gene is listed for this step.
2. Malonyl-[acp] methyl ester => 3-Ketoglutaryl-[acp] methyl ester. Malonyl-[acp] methyl ester + Malonyl-[acyl-carrier protein] <=> 3-Ketoglutaryl-[acp] methyl ester + CO2 + Acyl-carrier protein (R10115, EC 2.3.1.179). Catalysed by 3-oxoacyl-[acyl-carrier-protein] synthase II: fabF (DKZ56_05900).
3. 3-Ketoglutaryl-[acp] methyl ester => 3-Hydroxyglutaryl-[acp] methyl ester. 3-Ketoglutaryl-[acp] methyl ester + NADPH + H+ <=> 3-Hydroxyglutaryl-[acp] methyl ester + NADP+ (R10116, EC 1.1.1.100). Catalysed by 3-oxoacyl-[acyl-carrier protein] reductase: fabG (DKZ56_02120), fabG (DKZ56_06860), DKZ56_07375.
4. 3-Hydroxyglutaryl-[acp] methyl ester => Enoylglutaryl-[acp] methyl ester. 3-Hydroxyglutaryl-[acp] methyl ester <=> Enoylglutaryl-[acp] methyl ester + H2O (R10117, EC 4.2.1.59). Catalysed by 3-hydroxyacyl-[acyl-carrier-protein] dehydratase: fabZ (DKZ56_04990).
5. Enoylglutaryl-[acp] methyl ester => Glutaryl-[acp] methyl ester. Enoylglutaryl-[acp] methyl ester + NADPH + H+ <=> Glutaryl-[acp] methyl ester + NADP+ (R10118, EC 1.3.1.10). Catalysed by enoyl-[acyl-carrier protein] reductase I: fabI (DKZ56_08105).
6. Glutaryl-[acp] methyl ester => 3-Ketopimeloyl-[acp] methyl ester. Glutaryl-[acp] methyl ester + Malonyl-[acyl-carrier protein] <=> 3-Ketopimeloyl-[acp] methyl ester + CO2 + Acyl-carrier protein (R10119, EC 2.3.1.179). Catalysed by 3-oxoacyl-[acyl-carrier-protein] synthase II: fabF.
7. 3-Ketopimeloyl-[acp] methyl ester => 3-Hydroxypimeloyl-[acp] methyl ester. 3-Ketopimeloyl-[acp] methyl ester + NADPH + H+ <=> 3-Hydroxypimeloyl-[acp] methyl ester + NADP+ (R10120, EC 1.1.1.100). Catalysed by 3-oxoacyl-[acyl-carrier protein] reductase: fabG, DKZ56_07375.
8. 3-Hydroxypimeloyl-[acp] methyl ester => Enoylpimeloyl-[acp] methyl ester. 3-Hydroxypimeloyl-[acp] methyl ester <=> Enoylpimeloyl-[acp] methyl ester + H2O (R10121, EC 4.2.1.59). Catalysed by 3-hydroxyacyl-[acyl-carrier-protein] dehydratase: fabZ.
9. Enoylpimeloyl-[acp] methyl ester => Pimeloyl-[acyl-carrier protein] methyl ester. Enoylpimeloyl-[acp] methyl ester + NADPH + H+ <=> Pimeloyl-[acyl-carrier protein] methyl ester + NADP+ (R10122, EC 1.3.1.10). Catalysed by enoyl-[acyl-carrier protein] reductase I: fabI.
10. Pimeloyl-[acyl-carrier protein] methyl ester => Pimeloyl-[acyl-carrier protein]. Reaction R09725. No gene is listed for this step.

Biotin biosynthesis, pimeloyl-ACP/CoA => biotin (module M00123, partly present):
1. Pimeloyl-[acyl-carrier protein] => 8-Amino-7-oxononanoate. Reaction R10124. No gene is listed for this step.
2. New starting compound: Pimeloyl-CoA => 8-Amino-7-oxononanoate. Reaction R03210. No gene is listed for this step.
3. 8-Amino-7-oxononanoate => 7,8-Diaminononanoate. S-Adenosyl-L-methionine + 8-Amino-7-oxononanoate <=> S-Adenosyl-4-methylthio-2-oxobutanoate + 7,8-Diaminononanoate (R03231, EC 2.6.1.62). Catalysed by adenosylmethionine---8-amino-7-oxononanoate aminotransferase: bioA (DKZ56_12910).
4. 7,8-Diaminononanoate => Dethiobiotin. ATP + 7,8-Diaminononanoate + CO2 <=> ADP + Orthophosphate + Dethiobiotin (R03182, EC 6.3.3.3). Catalysed by dethiobiotin synthetase: bioD (DKZ56_12905).
5. Dethiobiotin => Biotin. Dethiobiotin + Sulfur donor + 2 S-Adenosyl-L-methionine + 2 e- + 2 H+ <=> Biotin + 2 L-Methionine + 2 5'-Deoxyadenosine (R01078, EC 2.8.1.6). Catalysed by biotin synthase: bioB (DKZ56_12920).

Further reactions:
  8-Amino-7-(carboxyamino)nonanoate => Dethiobiotin. 8-Amino-7-(carboxyamino)nonanoate + ATP <=> Dethiobiotin + ADP + Orthophosphate (R12934, EC 6.3.3.3). Catalysed by dethiobiotin synthetase: bioD.
  Biotin => Biotinyl-5'-AMP. ATP + Biotin <=> Diphosphate + Biotinyl-5'-AMP (R01074, EC 6.3.4.15). Catalysed by BirA family transcriptional regulator, biotin operon repressor / biotin---[acetyl-CoA-carboxylase] ligase: DKZ56_08350.
  Biotinyl-5'-AMP => Holo-[carboxylase]. Biotinyl-5'-AMP + Apo-[carboxylase] <=> AMP + Holo-[carboxylase] (R05145, EC 6.3.4.15). Catalysed by BirA family transcriptional regulator, biotin operon repressor / biotin---[acetyl-CoA-carboxylase] ligase: DKZ56_08350.
